# C5-Branched dibasic acid metabolism - Chitinibacter mangrovi
KEGG pathway cmav00660
Organism: Chitinibacter mangrovi (Prokaryotes > Bacteria > Betaproteobacteria > Chitinibacter)
Projected from a reference pathway through KEGG orthologs, so not all of it need apply to this organism.
Only part of this genome's gene assignments is listed here.
Class: Metabolism > Carbohydrate metabolism

## Isoleucine biosynthesis, pyruvate => 2-oxobutanoate (module M00535, partly present)
1) Pyruvate => (R)-2-Methylmalate. Reaction R07399.
2) (R)-2-Methylmalate <=> 2-Methylmaleate. (R)-2-Methylmalate <=> 2-Methylmaleate + H2O (R03896, EC 4.2.1.35). Catalysed by 3-isopropylmalate/(R)-2-methylmalate dehydratase large subunit: leuC (ABHF33_15930); 3-isopropylmalate/(R)-2-methylmalate dehydratase small subunit: leuD (ABHF33_15940).
3) 2-Methylmaleate <=> D-erythro-3-Methylmalate. 2-Methylmaleate + H2O <=> D-erythro-3-Methylmalate (R03898, EC 4.2.1.35). Catalysed by 3-isopropylmalate/(R)-2-methylmalate dehydratase large subunit: leuC; 3-isopropylmalate/(R)-2-methylmalate dehydratase small subunit: leuD.
4) D-erythro-3-Methylmalate <=> 2-Oxobutanoate. 2-Oxobutanoate + CO2 + NADH + H+ <=> D-erythro-3-Methylmalate + NAD+ (R00994, EC 1.1.1.85). Catalysed by 3-isopropylmalate dehydrogenase: leuB (ABHF33_15950).

## Further reactions
Pyruvate => (S)-2-Acetolactate. (S)-2-Acetolactate + CO2 <=> 2 Pyruvate (R00226, EC 2.2.1.6). Catalysed by acetolactate synthase I/II/III large subunit: ilvB (ABHF33_10880); acetolactate synthase I/III small subunit: ilvN (ABHF33_10875).
Itaconate <=> Itaconyl-CoA. ATP + Itaconate + CoA <=> ADP + Orthophosphate + Itaconyl-CoA (R02404, EC 6.2.1.5). Catalysed by succinyl-CoA synthetase alpha subunit: sucD (ABHF33_02015); succinyl-CoA synthetase beta subunit: sucC (ABHF33_02020).
